# Bacterial secretion system - Fervidibacter sacchari
KEGG pathway fsh03070
Organism: Fervidibacter sacchari (Prokaryotes > Bacteria > Bacteria incertae sedis > Fervidibacter)
Derived from the reference map by orthology, which does not show that the pathway is active here.
Class: Environmental Information Processing > Membrane transport

[Genes]
  Q2T83_01590: TolC family protein [K12340]
  Q2T83_09415: TolC family protein [K12340]
  gspG (Q2T83_10880): type II secretion system major pseudopilin GspG [K02456]
  Q2T83_13680: type II secretion system protein [K02456]
  Q2T83_14660: DUF1559 domain-containing protein [K02456]
  Q2T83_10885: GspH/FimT family pseudopilin [K02457]
  Q2T83_10890: prepilin-type N-terminal cleavage/methylation domain-containing protein [K02458]
  Q2T83_15995: GspE/PulE family protein [K02454; EC 7.4.2.8]
  secD (Q2T83_05395): protein translocase subunit SecD [K03072]
  secF (Q2T83_05390): protein translocase subunit SecF [K03074]
  secE (Q2T83_06210): preprotein translocase subunit SecE [K03073]
  secY (Q2T83_08315): preprotein translocase subunit SecY [K03076]
  yajC (Q2T83_06820): preprotein translocase subunit YajC [K03210]
  Q2T83_10305: SEC-C metal-binding domain-containing protein [K03070; EC 7.4.2.8]
  ftsY (Q2T83_02010): signal recognition particle-docking protein FtsY [K03110]
  ffh (Q2T83_02710): signal recognition particle protein [K03106; EC 3.6.5.4]
  Q2T83_15055: twin-arginine translocase TatA/TatE family subunit [K03116]
  Q2T83_16185: twin-arginine translocase TatA/TatE family subunit [K03116]
  tatC (Q2T83_04930): twin-arginine translocase subunit TatC [K03118]
